A KEGG organism pathway
Organism: Marinomonas arctica (Prokaryotes > Bacteria > other Gammaproteobacteria > Marinomonas)
Derived from the reference map by orthology, which does not show that the pathway is active here.

## Reaction sequence 1 (genes listed for only part of it)
(1) Chorismate <=> 4-Hydroxybenzoate. 4-Hydroxybenzoate + Pyruvate <=> Chorismate (R01302, EC 4.1.3.40). Catalysed by chorismate lyase: IBG28_20650.
(2) 4-Hydroxybenzoate + all-trans-Polyprenyl diphosphate => 4-Hydroxy-3-polyprenylbenzoate. all-trans-Polyprenyl diphosphate + 4-Hydroxybenzoate <=> 4-Hydroxy-3-polyprenylbenzoate + Diphosphate (R05000, EC 2.5.1.39). Catalysed by 4-hydroxybenzoate polyprenyltransferase: ubiA (IBG28_20655).
(3) 4-Hydroxy-3-polyprenylbenzoate => 2-Polyprenylphenol. Reaction R04985. No gene is listed for this step.
(4) 2-Polyprenylphenol => 2-Polyprenyl-6-hydroxyphenol. 2-Polyprenylphenol + NADPH + H+ + Oxygen <=> 2-Polyprenyl-6-hydroxyphenol + NADP+ + H2O (R08768, EC 1.14.13.240). Catalysed by 2-polyprenylphenol 6-hydroxylase: IBG28_17565.
(5) 2-Polyprenyl-6-hydroxyphenol => 2-Polyprenyl-6-methoxyphenol. 2-Polyprenyl-6-hydroxyphenol + S-Adenosyl-L-methionine <=> 2-Polyprenyl-6-methoxyphenol + S-Adenosyl-L-homocysteine (R08769, EC 2.1.1.222). Catalysed by 2-polyprenyl-6-hydroxyphenyl methylase / 3-demethylubiquinone-9 3-methyltransferase: ubiG (IBG28_07545).
(6) 2-Polyprenyl-6-methoxyphenol => 2-Methoxy-6-all-trans-polyprenyl-1,4-benzoquinol. Reaction R12658. No gene is listed for this step.
(7) 2-Methoxy-6-all-trans-polyprenyl-1,4-benzoquinol => 5-Methoxy-2-methyl-3-(all-trans-polyprenyl)benzene-1,4-diol. S-Adenosyl-L-methionine + 2-Methoxy-6-all-trans-polyprenyl-1,4-benzoquinol <=> S-Adenosyl-L-homocysteine + 5-Methoxy-2-methyl-3-(all-trans-polyprenyl)benzene-1,4-diol (R09737, EC 2.1.1.201). Catalysed by demethylmenaquinone methyltransferase / 2-methoxy-6-polyprenyl-1,4-benzoquinol methylase: ubiE (IBG28_18540).
(8) 5-Methoxy-2-methyl-3-(all-trans-polyprenyl)benzene-1,4-diol => 3-Demethylubiquinol. 5-Methoxy-2-methyl-3-(all-trans-polyprenyl)benzene-1,4-diol + Reduced acceptor + Oxygen <=> 3-Demethylubiquinol + Acceptor + H2O (R12067, EC 1.14.99.60). Catalysed by 3-demethoxyubiquinol 3-hydroxylase: coq7 (IBG28_07020).
(9) 3-Demethylubiquinol => Ubiquinol. S-Adenosyl-L-methionine + 3-Demethylubiquinol <=> S-Adenosyl-L-homocysteine + Ubiquinol (R12657, EC 2.1.1.64). Catalysed by 2-polyprenyl-6-hydroxyphenyl methylase / 3-demethylubiquinone-9 3-methyltransferase: ubiG.

## Further reactions
Demethylmenaquinol => Menaquinol. Demethylmenaquinol + S-Adenosyl-L-methionine <=> Menaquinol + S-Adenosyl-L-homocysteine (R09736, EC 2.1.1.163). Catalysed by demethylmenaquinone methyltransferase / 2-methoxy-6-polyprenyl-1,4-benzoquinol methylase: ubiE.
Phylloquinone => Phylloquinol. Phylloquinone + NADH + H+ <=> Phylloquinol + NAD+ (R03816, EC 1.6.5.2). Catalysed by NAD(P)H dehydrogenase (quinone): wrbA (IBG28_09050), wrbA (IBG28_19545); NAD(P)H dehydrogenase (quinone): IBG28_00025.
Links 2-Polyprenyl-3-methyl-6-methoxy-1,4-benzoquinone and 2-Polyprenyl-3-methyl-5-hydroxy-6-methoxy-1,4-benzoquinone. 2-Polyprenyl-3-methyl-6-methoxy-1,4-benzoquinone + Reduced acceptor + Oxygen <=> 2-Polyprenyl-3-methyl-5-hydroxy-6-methoxy-1,4-benzoquinone + Acceptor + H2O (R08775, EC 1.14.13.-). Catalysed by 3-demethoxyubiquinol 3-hydroxylase: coq7.
Menaquinone => Menaquinol. Menaquinone + H+ + NADH <=> Menaquinol + NAD+ (R02964, EC 1.6.5.2). Catalysed by NAD(P)H dehydrogenase (quinone): wrbA; NAD(P)H dehydrogenase (quinone): IBG28_00025.
4-Hydroxybenzoyl-CoA => 4-Hydroxybenzoate. 4-Hydroxybenzoyl-CoA + H2O <=> 4-Hydroxybenzoate + CoA (R01301, EC 3.1.2.23). Catalysed by 4-hydroxybenzoyl-CoA thioesterase: IBG28_06895.
2-Polyprenyl-6-methoxy-1,4-benzoquinone + S-Adenosyl-L-methionine <=> 2-Polyprenyl-3-methyl-6-methoxy-1,4-benzoquinone + S-Adenosyl-L-homocysteine (R08774). Catalysed by demethylmenaquinone methyltransferase / 2-methoxy-6-polyprenyl-1,4-benzoquinol methylase: ubiE.

This pathway is Ubiquinone and other terpenoid-quinone biosynthesis - Marinomonas arctica.
KEGG pathway mard00130
Class: Metabolism > Metabolism of cofactors and vitamins

Ubiquinone (UQ), also called coenzyme Q, and plastoquinone (PQ) are electron carriers in oxidative phosphorylation and photosynthesis, respectively. The quinoid nucleus of ubiquinone is derived from the shikimate pathway; 4-hydroxybenzoate is directly formed from chorismate in bacteria, while it can be formed from either chorismate or tyrosine in yeast. The following biosynthesis of terpenoid moiety involves reactions of prenylation, decarboxylation, and three hydroxylations alternating with three methylations. The order of these reactions are somewhat different between bacteria and yeast. Phylloquinone (vitamin K1), menaquinone (vitamin K2), and tocopherol (vitamin E) are fat-soluble vitamins. Phylloquinone is a compound present in all photosynthetic plants serving as a cofactor for photosystem I-mediated electron transport. Menaquinone is an obligatory component of the electron-transfer pathway in bacteria.
